Galactose metabolism - Pontibacillus sp. HMF3514
KEGG pathway pof00052
Organism: Pontibacillus sp. HMF3514 (Prokaryotes > Bacteria > Bacilli > Pontibacillus)
Projected from a reference pathway through KEGG orthologs, so not all of it need apply to this organism.
Class: Metabolism > Carbohydrate metabolism

Reactions
  D-Tagatose 6-phosphate <=> D-Tagatose 1,6-bisphosphate. D-Tagatose 6-phosphate + ATP <=> D-Tagatose 1,6-bisphosphate + ADP (R03236, EC 2.7.1.11). Catalysed by 6-phosphofructokinase 1: pfkA (GS400_14920).
  D-Tagatose 6-phosphate <=> D-Tagatose 1,6-bisphosphate. CTP + D-Tagatose 6-phosphate <=> CDP + D-Tagatose 1,6-bisphosphate (R03237, EC 2.7.1.11). Catalysed by 6-phosphofructokinase 1: pfkA.
  D-Tagatose 6-phosphate <=> D-Tagatose 1,6-bisphosphate. UTP + D-Tagatose 6-phosphate <=> UDP + D-Tagatose 1,6-bisphosphate (R03238, EC 2.7.1.11). Catalysed by 6-phosphofructokinase 1: pfkA.
  D-Tagatose 6-phosphate <=> D-Tagatose 1,6-bisphosphate. ITP + D-Tagatose 6-phosphate <=> IDP + D-Tagatose 1,6-bisphosphate (R03239, EC 2.7.1.11). Catalysed by 6-phosphofructokinase 1: pfkA.
  alpha-D-Glucose <=> alpha-D-Glucose 6-phosphate. ATP + alpha-D-Glucose <=> ADP + alpha-D-Glucose 6-phosphate (R01786, EC 2.7.1.2). Catalysed by glucokinase: GS400_13410, GS400_19470.
  Sucrose => D-Glucose + D-Fructose. Sucrose + H2O <=> D-Fructose + D-Glucose (R00801, EC 3.2.1.10, 3.2.1.20, 3.2.1.26). Catalysed by oligo-1,6-glucosidase: GS400_03905, GS400_19465; alpha-glucosidase: GS400_04905; beta-fructofuranosidase: GS400_07145.
  Raffinose => Melibiose. Raffinose + H2O <=> Melibiose + D-Fructose (R02410, EC 3.2.1.26). Catalysed by beta-fructofuranosidase: GS400_07145.
  Stachyose => D-Gal alpha 1->6D-Gal alpha 1->6D-Glucose. Stachyose + H2O <=> D-Gal alpha 1->6D-Gal alpha 1->6D-Glucose + D-Fructose (R03635, EC 3.2.1.26). Catalysed by beta-fructofuranosidase: GS400_07145.
  D-Glucose 1-phosphate <=> UDP-glucose. UTP + D-Glucose 1-phosphate <=> Diphosphate + UDP-glucose (R00289, EC 2.7.7.9). Catalysed by UTP--glucose-1-phosphate uridylyltransferase: galU (GS400_17085), galU (GS400_17705).
  D-Glucose 1-phosphate <=> alpha-D-Glucose 6-phosphate (R00959, EC 5.4.2.2). Catalysed by phosphoglucomutase: GS400_18855.
